# Nucleotide excision repair - Methylocystis heyeri
KEGG pathway mhey03420
Organism: Methylocystis heyeri (Prokaryotes > Bacteria > Alphaproteobacteria > Methylocystis)
Projected from a reference pathway through KEGG orthologs, so not all of it need apply to this organism.
Only part of this genome's gene assignments is listed here.
Class: Genetic Information Processing > Replication and repair

Nucleotide excision repair (NER) is a mechanism to recognize and repair bulky DNA damage caused by compounds, environmental carcinogens, and exposure to UV-light. In humans hereditary defects in the NER pathway are linked to at least three diseases: xeroderma pigmentosum (XP), Cockayne syndrome (CS), and trichothiodystrophy (TTD). The repair of damaged DNA involves at least 30 polypeptides within two different sub-pathways of NER known as transcription-coupled repair (TCR-NER) and global genome repair (GGR-NER). TCR refers to the expedited repair of lesions located in the actively transcribed strand of genes by RNA polymerase II (RNAP II). In GGR-NER the first step of damage recognition involves XPC-hHR23B complex together with XPE complex (in prokaryotes, uvrAB complex). The following steps of GGR-NER and TCR-NER are similar.

## Genes
* ligA (H2LOC_006055): NAD-dependent DNA ligase LigA [K01972; EC 6.5.1.2]
* polA (H2LOC_006415): DNA polymerase I [K02335; EC 2.7.7.7]
* H2LOC_006260: AAA family ATPase [K03657; EC 5.6.2.4]
* H2LOC_020955: AAA family ATPase [K03657; EC 5.6.2.4]
* uvrA (H2LOC_018815): excinuclease ABC subunit UvrA [K03701]
* uvrB (H2LOC_003025): excinuclease ABC subunit UvrB [K03702]
* uvrC (H2LOC_019800): excinuclease ABC subunit UvrC [K03703]
* mfd (H2LOC_018165): transcription-repair coupling factor [K03723; EC 5.6.2.4]
